Phytohormone action > signalling peptides
Cucumis sativus, MapMan bin assignment (MapMan store resource 536)

Identifier: 11.10
Parent bin: Phytohormone action
Child terms with annotated genes: Phytohormone action > signalling peptides > NCRP (non-cysteine-rich-peptide) category (108); Phytohormone action > signalling peptides > CRP (cysteine-rich-peptide) category (71)

Phytohormone action > signalling peptides > NCRP (non-cysteine-rich-peptide) category (108):
csav3_4g002680, csav3_6g043170, csav3_4g034770, csav3_6g050430, csav3_1g030850, csav3_6g050700, csav3_5g003050, csav3_4g002840, csav3_7g003120, csav3_5g033480, csav3_2g025970, csav3_6g043590, csav3_6g039840, csav3_5g028910, csav3_1g001300, csav3_5g000410, csav3_2g031780, csav3_7g021540, csav3_2g012040, csav3_5g029110, csav3_3g019520, csav3_2g033250, csav3_3g001210, csav3_3g002810, csav3_5g017480,
csav3_6g043150, csav3_6g044290, csav3_7g007500, csav3_5g028390, csav3_7g024800, csav3_2g002450, csav3_4g033240, csav3_7g033880, csav3_3g048330, csav3_2g011430, csav3_5g033860, csav3_5g017460, csav3_6g036630, csav3_1g015250, csav3_6g043140, csav3_1g006300, csav3_1g028420, csav3_1g034460, csav3_1g036290, csav3_5g026780, csav3_2g026390, csav3_7g024830, csav3_5g032800, csav3_4g002160, csav3_4g004030,
csav3_6g004940, csav3_5g012830, csav3_6g043600, csav3_4g003150, csav3_3g007020, csav3_6g037620, csav3_3g040570, csav3_6g018750, csav3_1g032100, csav3_6g036050, csav3_1g005530, csav3_6g038300, csav3_2g015000, csav3_4g009950, csav3_4g000100, csav3_3g016940, csav3_3g029850, csav3_4g034910, csav3_2g035500, csav3_1g008640, csav3_1g034210, csav3_1g034120, csav3_2g002580, csav3_2g031980, csav3_2g017800,
csav3_1g036300, csav3_2g036110, csav3_1g008710, csav3_1g036270, csav3_4g032960, csav3_5g033990, csav3_6g004690, csav3_1g009960, csav3_1g012600, csav3_4g033250, csav3_2g030560, csav3_5g037710, csav3_2g017770, csav3_2g002610, csav3_6g002250, csav3_1g034140, csav3_6g048340, csav3_6g050690, csav3_3g036860, csav3_6g041820, csav3_2g016780, csav3_7g025870, csav3_5g033190, csav3_1g009840, csav3_1g036260,
csav3_5g037290, csav3_7g031640, csav3_1g034230, csav3_6g035890, csav3_4g034130, csav3_5g034340, csav3_3g048320, csav3_3g011300

Phytohormone action > signalling peptides > CRP (cysteine-rich-peptide) category (71):
csav3_1g002570 csav3_1g008270 csav3_1g010310 csav3_1g010320 csav3_1g010450 csav3_1g013940 csav3_1g030270 csav3_1g036650 csav3_1g042460 csav3_1g045440 csav3_2g003980 csav3_2g006630 csav3_2g013040 csav3_2g013420 csav3_2g017290 csav3_2g026300 csav3_2g029490 csav3_2g030600 csav3_2g035480 csav3_2g035490 csav3_3g004660 csav3_3g010700 csav3_3g012930 csav3_3g015740 csav3_3g017400
csav3_3g023270 csav3_3g041480 csav3_3g042060 csav3_3g042990 csav3_3g043680 csav3_3g044450 csav3_3g045860 csav3_4g000520 csav3_4g000650 csav3_4g001570 csav3_4g001720 csav3_4g010200 csav3_4g010210 csav3_4g010220 csav3_4g010240 csav3_4g027260 csav3_4g036080 csav3_5g006540 csav3_5g014240 csav3_5g015230 csav3_5g015240 csav3_5g015270 csav3_5g029710 csav3_5g038600 csav3_5g038610
csav3_6g002570 csav3_6g005210 csav3_6g015660 csav3_6g017190 csav3_6g017390 csav3_6g022040 csav3_6g041870 csav3_6g043640 csav3_6g043760 csav3_6g044450 csav3_6g045330 csav3_6g052410 csav3_7g004320 csav3_7g004400 csav3_7g007840 csav3_7g021300 csav3_7g021310 csav3_7g026610 csav3_7g032450 csav3_7g033020 csav3_ung233300
